Pathway: Biosynthesis of various plant secondary metabolites - Bacteroides finegoldii
KEGG pathway bfin00999
Organism: Bacteroides finegoldii (Prokaryotes > Bacteria > Bacteroidota > Bacteroides)
Derived from the reference map by orthology, which does not show that the pathway is active here.
Only part of this genome's gene assignments is listed here.
Class: Metabolism > Biosynthesis of other secondary metabolites

[Reactions]
L-Methionine => S-Adenosyl-L-methionine. Orthophosphate + Diphosphate + S-Adenosyl-L-methionine <=> ATP + L-Methionine + H2O (R00177, EC 2.5.1.6). Catalysed by S-adenosylmethionine synthetase: BFINE_11210.
cis-beta-D-Glucosyl-2-hydroxycinnamate => cis-2-Hydroxycinnamate. cis-beta-D-Glucosyl-2-hydroxycinnamate + H2O <=> cis-2-Hydroxycinnamate + D-Glucose (R04998, EC 3.2.1.21). Catalysed by beta-glucosidase: BFINE_05020, BFINE_07510, BFINE_18660, BFINE_42620.
